Pathway: Aminoacyl-tRNA biosynthesis - Moraxella catarrhalis 25239
KEGG pathway mcat00970
Organism: Moraxella catarrhalis 25239 (Prokaryotes > Bacteria > other Gammaproteobacteria > Moraxella)
The steps and any description are KEGG's general ones. This genome's genes are matched to them by orthology.
Class: Genetic Information Processing > Translation

Reactions
  L-Tyrosine => L-Tyrosyl-tRNA(Tyr). ATP + L-Tyrosine + tRNA(Tyr) <=> AMP + Diphosphate + L-Tyrosyl-tRNA(Tyr) (R02918, EC 6.1.1.1). Catalysed by tyrosyl-tRNA synthetase: tyrS (MC25239_00015).
  L-Alanine => L-Alanyl-tRNA. ATP + L-Alanine + tRNA(Ala) <=> AMP + Diphosphate + L-Alanyl-tRNA (R03038, EC 6.1.1.7). Catalysed by alanyl-tRNA synthetase: alaS (MC25239_00586).
  L-Arginine => L-Arginyl-tRNA(Arg). ATP + L-Arginine + tRNA(Arg) <=> AMP + Diphosphate + L-Arginyl-tRNA(Arg) (R03646, EC 6.1.1.19). Catalysed by arginyl-tRNA synthetase: argS (MC25239_00700).
  L-Asparaginyl-tRNA(Asn) => L-Aspartyl-tRNA(Asn). L-Asparaginyl-tRNA(Asn) + L-Glutamate + Orthophosphate + ADP <=> L-Aspartyl-tRNA(Asn) + L-Glutamine + ATP + H2O (R04212, EC 6.3.5.6). Catalysed by aspartyl-tRNA(Asn)/glutamyl-tRNA(Gln) amidotransferase subunit A: gatA (MC25239_01520); aspartyl-tRNA(Asn)/glutamyl-tRNA(Gln) amidotransferase subunit B: gatB (MC25239_01521); aspartyl-tRNA(Asn)/glutamyl-tRNA(Gln) amidotransferase subunit C: gatC (MC25239_01519).
  L-Cysteine => L-Cysteinyl-tRNA(Cys). ATP + L-Cysteine + tRNA(Cys) <=> AMP + Diphosphate + L-Cysteinyl-tRNA(Cys) (R03650, EC 6.1.1.16). Catalysed by cysteinyl-tRNA synthetase: cysS (MC25239_01355).
  L-Glutamine => Glutaminyl-tRNA. ATP + L-Glutamine + tRNA(Gln) <=> AMP + Diphosphate + Glutaminyl-tRNA (R03652, EC 6.1.1.18). Catalysed by glutaminyl-tRNA synthetase: glnS (MC25239_00645).
  Glutaminyl-tRNA => L-Glutamyl-tRNA(Gln). Glutaminyl-tRNA + L-Glutamate + Orthophosphate + ADP <=> L-Glutamyl-tRNA(Gln) + L-Glutamine + ATP + H2O (R03905, EC 6.3.5.7). Catalysed by aspartyl-tRNA(Asn)/glutamyl-tRNA(Gln) amidotransferase subunit A: gatA; aspartyl-tRNA(Asn)/glutamyl-tRNA(Gln) amidotransferase subunit B: gatB; aspartyl-tRNA(Asn)/glutamyl-tRNA(Gln) amidotransferase subunit C: gatC.
  Glycine => Glycyl-tRNA(Gly). ATP + Glycine + tRNA(Gly) <=> AMP + Diphosphate + Glycyl-tRNA(Gly) (R03654, EC 6.1.1.14). Catalysed by glycyl-tRNA synthetase alpha chain: glyQ (MC25239_01565); glycyl-tRNA synthetase beta chain: glyS (MC25239_01564).
  L-Histidine => L-Histidyl-tRNA(His). ATP + L-Histidine + tRNA(His) <=> AMP + Diphosphate + L-Histidyl-tRNA(His) (R03655, EC 6.1.1.21). Catalysed by histidyl-tRNA synthetase: hisS (MC25239_01142).
  L-Isoleucine => L-Isoleucyl-tRNA(Ile). ATP + L-Isoleucine + tRNA(Ile) <=> AMP + Diphosphate + L-Isoleucyl-tRNA(Ile) (R03656, EC 6.1.1.5). Catalysed by isoleucyl-tRNA synthetase: ileS (MC25239_00511).
  L-Leucine => L-Leucyl-tRNA. ATP + L-Leucine + tRNA(Leu) <=> AMP + Diphosphate + L-Leucyl-tRNA (R03657, EC 6.1.1.4). Catalysed by leucyl-tRNA synthetase: leuS (MC25239_01259).
  L-Lysine => L-Lysyl-tRNA. ATP + L-Lysine + tRNA(Lys) <=> AMP + Diphosphate + L-Lysyl-tRNA (R03658, EC 6.1.1.6). Catalysed by lysyl-tRNA synthetase, class II: lysS (MC25239_01007).
  L-Methionine => L-Methionyl-tRNA. ATP + L-Methionine + tRNA(Met) <=> AMP + Diphosphate + L-Methionyl-tRNA (R03659, EC 6.1.1.10). Catalysed by methionyl-tRNA synthetase: metG (MC25239_01356).
  L-Methionyl-tRNA + 10-Formyltetrahydrofolate <=> Tetrahydrofolate + N-Formylmethionyl-tRNA (R03940, EC 2.1.2.9). Catalysed by methionyl-tRNA formyltransferase: fmt (MC25239_00034).
  L-Phenylalanine => L-Phenylalanyl-tRNA(Phe). ATP + L-Phenylalanine + tRNA(Phe) <=> AMP + Diphosphate + L-Phenylalanyl-tRNA(Phe) (R03660, EC 6.1.1.20). Catalysed by phenylalanyl-tRNA synthetase alpha chain: pheS (MC25239_00173); phenylalanyl-tRNA synthetase beta chain: pheT (MC25239_00174).
  L-Proline => L-Prolyl-tRNA(Pro). ATP + L-Proline + tRNA(Pro) <=> AMP + Diphosphate + L-Prolyl-tRNA(Pro) (R03661, EC 6.1.1.15). Catalysed by prolyl-tRNA synthetase: proS (MC25239_01382).
  L-Serine => L-Seryl-tRNA(Ser). ATP + L-Serine + tRNA(Ser) <=> AMP + Diphosphate + L-Seryl-tRNA(Ser) (R03662, EC 6.1.1.11). Catalysed by seryl-tRNA synthetase: serS (MC25239_00542).
  L-Threonine => L-Threonyl-tRNA(Thr). ATP + L-Threonine + tRNA(Thr) <=> AMP + Diphosphate + L-Threonyl-tRNA(Thr) (R03663, EC 6.1.1.3). Catalysed by threonyl-tRNA synthetase: thrS (MC25239_01411).
  L-Tryptophan => L-Tryptophanyl-tRNA(Trp). ATP + L-Tryptophan + tRNA(Trp) <=> AMP + Diphosphate + L-Tryptophanyl-tRNA(Trp) (R03664, EC 6.1.1.2). Catalysed by tryptophanyl-tRNA synthetase: trpS (MC25239_00856).
  L-Valine => L-Valyl-tRNA(Val). ATP + L-Valine + tRNA(Val) <=> AMP + Diphosphate + L-Valyl-tRNA(Val) (R03665, EC 6.1.1.9). Catalysed by valyl-tRNA synthetase: valS (MC25239_00527).
  L-Aspartate => L-Aspartyl-tRNA(Asp). tRNA(Asp) + L-Aspartate + ATP <=> L-Aspartyl-tRNA(Asp) + Diphosphate + AMP (R05577, EC 6.1.1.12). Catalysed by aspartyl-tRNA synthetase: aspS (MC25239_01158).
  L-Glutamate => L-Glutamyl-tRNA(Glu). tRNA(Glu) + L-Glutamate + ATP <=> L-Glutamyl-tRNA(Glu) + Diphosphate + AMP (R05578, EC 6.1.1.17). Catalysed by glutamyl-tRNA synthetase: gltX (MC25239_01693).
  L-Serine => L-Seryl-tRNA(Sec). ATP + L-Serine + tRNA(Sec) <=> AMP + Diphosphate + L-Seryl-tRNA(Sec) (R08218, EC 6.1.1.11). Catalysed by seryl-tRNA synthetase: serS.

Other genes on the map
  MC25239_00006: tRNA-Ala [K14218]
  MC25239_00324: tRNA-Ala [K14218]
  MC25239_01622: tRNA-Ala [K14218]
  MC25239_01403: tRNA-Ala [K14218]
  MC25239_01694: tRNA-Ala [K14218]
  MC25239_01360: tRNA-Arg [K14219]
  MC25239_01537: tRNA-Arg [K14219]
  MC25239_01387: tRNA-Arg [K14219]
  MC25239_00577: tRNA-Asn [K14220]
  MC25239_01264: tRNA-Asn [K14220]
  MC25239_01087: tRNA-Asp [K14221]
  MC25239_00711: tRNA-Asp [K14221]
  MC25239_00489: tRNA-Cys [K14222]
  MC25239_00213: tRNA-Gln [K14223]
  MC25239_00214: tRNA-Gln [K14223]
  MC25239_01297: tRNA-Glu [K14224]
  MC25239_01695: tRNA-Glu [K14224]
  MC25239_00275: tRNA-Gly [K14225]
  MC25239_00719: tRNA-Gly [K14225]
  MC25239_01642: tRNA-Gly [K14225]
  MC25239_01359: tRNA-His [K14226]
  MC25239_00007: tRNA-Ile [K14227]
  MC25239_01623: tRNA-Ile [K14227]
  MC25239_01404: tRNA-Ile [K14227]
  MC25239_00323: tRNA-Ile [K14227]
  MC25239_00488: tRNA-Leu [K14228]
  MC25239_01363: tRNA-Leu [K14228]
  MC25239_01110: tRNA-Leu [K14228]
  MC25239_00936: tRNA-Leu [K14228]
  MC25239_01684: tRNA-Leu [K14228]
  MC25239_01262: tRNA-Lys [K14229]
  MC25239_01263: tRNA-Lys [K14229]
  MC25239_01683: tRNA-Met [K14230]
  MC25239_01625: tRNA-Met [K14230]
  MC25239_01364: tRNA-Met [K14230]
  MC25239_00292: tRNA-Phe [K14231]
  MC25239_01464: tRNA-Phe [K14231]
  MC25239_01361: tRNA-Pro [K14232]
  MC25239_01522: tRNA-Pro [K14232]
  MC25239_01563: tRNA-Ser [K14233]
  MC25239_01538: tRNA-Ser [K14233]
  MC25239_00701: tRNA-Ser [K14233]
  MC25239_00702: tRNA-Ser [K14233]
  MC25239_00273: tRNA-Thr [K14234]
  MC25239_00276: tRNA-Thr [K14234]
  MC25239_00278: tRNA-Trp [K14235]
  MC25239_00274: tRNA-Tyr [K14236]
  MC25239_00712: tRNA-Val [K14237]
  MC25239_01088: tRNA-Val [K14237]
  MC25239_00443: tRNA-Val [K14237]
